# Sulfur metabolism - Sphingobacterium sp. DR205
KEGG pathway spdr00920
Organism: Sphingobacterium sp. DR205 (Prokaryotes > Bacteria > Bacteroidota > Sphingobacterium)
The steps and any description are KEGG's general ones. This genome's genes are matched to them by orthology.
Class: Metabolism > Energy metabolism

Sulfur is an essential element for life and the metabolism of organic sulfur compounds plays an important role in the global sulfur cycle. Sulfur occurs in various oxidation states ranging from +6 in sulfate to -2 in sulfide (H2S). Sulfate reduction can occur in both an energy consuming assimilatory pathway and an energy producing dissimilatory pathway. The assimilatory pathway, which is found in a wide range of organisms, produces reduced sulfur compounds for the biosynthesis of S-containing amino acids and does not lead to direct excretion of sulfide. In the dissimilatory pathway, which is restricted to obligatory anaerobic bacterial and archaeal lineages, sulfate (or sulfur) is the terminal electron acceptor of the respiratory chain producing large quantities of inorganic sulfide. Both pathways start from the activation of sulfate by reaction with ATP to form adenylyl sulfate (APS). In the assimilatory pathway APS is converted to 3'-phosphoadenylyl sulfate (PAPS) and then reduced to sulfite, and sulfite is further reduced to sulfide by the assimilatory sulfite reductase. In the dissimilatory pathway APS is directly reduced to sulfite, and sulfite is further reduced to sulfide by the dissimilatory sulfite reductase. The capacity for oxidation of sulfur is quite widespread among bacteria and archaea, comprising phototrophs and chemolithoautotrophs. The SOX (sulfur-oxidation) system is a well-known sulfur oxidation pathway and is found in both photosynthetic and non-photosynthetic sulfur-oxidizing bacteria. Green sulfur bacteria and purple sulfur bacteria carry out anoxygenic photosynthesis with reduced sulfur compounds such as sulfide and elemental sulfur, as well as thiosulfate (in some species with the SOX system), as the electron donor for photoautotrophic growth. In some chemolithoautotrophic sulfur oxidizers (such as Thiobacillus denitrificans), it has been suggested that dissimilatory sulfur reduction enzymes operate in the reverse direction, forming a sulfur oxidation pathway from sulfite to APS and then to sulfate.

## Cysteine biosynthesis, serine => cysteine (module M00021, complete in this genome)
1. L-Serine => O-Acetyl-L-serine. L-Serine + Acetyl-CoA <=> O-Acetyl-L-serine + CoA (R00586, EC 2.3.1.30). Catalysed by serine O-acetyltransferase: G6053_11235, G6053_24455.
2. O-Acetyl-L-serine + Hydrogen sulfide => L-Cysteine. O-Acetyl-L-serine + Hydrogen sulfide <=> L-Cysteine + Acetate (R00897, EC 2.5.1.47). Catalysed by cysteine synthase: G6053_19740.

## Assimilatory sulfate reduction, sulfate => H2S (module M00176, partly present)
1. Sulfate <=> Adenylyl sulfate. ATP + Sulfate <=> Diphosphate + Adenylyl sulfate (R00529, EC 2.7.7.4). Catalysed by sulfate adenylyltransferase subunit 1: G6053_13870; sulfate adenylyltransferase subunit 2: cysD (G6053_13865).
2. Adenylyl sulfate => 3'-Phosphoadenylyl sulfate. Reaction R00509. No gene is listed for this step.
3. 3'-Phosphoadenylyl sulfate => Sulfite. Thioredoxin + 3'-Phosphoadenylyl sulfate <=> Thioredoxin disulfide + Sulfite + Adenosine 3',5'-bisphosphate (R02021, EC 1.8.4.8). Catalysed by phosphoadenosine phosphosulfate reductase: G6053_13860.
4. Sulfite <=> Hydrogen sulfide. Hydrogen sulfide + 3 NADP+ + 3 H2O <=> Sulfite + 3 NADPH + 3 H+ (R00858, EC 1.8.1.2). Catalysed by sulfite reductase (NADPH) flavoprotein alpha-component: G6053_09035. Alternatively: Hydrogen sulfide + 6 Oxidized ferredoxin + 3 H2O <=> Sulfite + 6 Reduced ferredoxin + 6 H+ (R00859, EC 1.8.7.1). Catalysed by sulfite reductase (ferredoxin): G6053_13845.

## Further reactions
  Thiosulfate => Tetrathionate. 2 Thiosulfate + 2 Ferricytochrome c <=> Tetrathionate + 2 Ferrocytochrome c (R00029, EC 1.8.2.2). Catalysed by thiosulfate dehydrogenase: G6053_04370.
  3'-Phosphoadenylyl sulfate => Adenylyl sulfate. 3'-Phosphoadenylyl sulfate + H2O <=> Adenylyl sulfate + Orthophosphate (R00508, EC 3.1.3.7). Catalysed by bifunctional oligoribonuclease and PAP phosphatase NrnA: G6053_26610.
  O-Succinyl-L-homoserine + Hydrogen sulfide => Succinate + L-Homocysteine. O-Succinyl-L-homoserine + Hydrogen sulfide <=> L-Homocysteine + Succinate (R01288, EC 2.5.1.-). Catalysed by O-succinylhomoserine sulfhydrylase: G6053_28085.
  Thiosulfate => Sulfite. Thiosulfate + Cyanide ion <=> Sulfite + Thiocyanate (R01931, EC 2.8.1.1). Catalysed by thiosulfate/3-mercaptopyruvate sulfurtransferase: G6053_24035.
  L-Homoserine => O-Succinyl-L-homoserine. Succinyl-CoA + L-Homoserine <=> CoA + O-Succinyl-L-homoserine (R01777, EC 2.3.1.46). Catalysed by homoserine O-acetyltransferase/O-succinyltransferase: metX (G6053_10905); homoserine O-succinyltransferase/O-acetyltransferase: metA (G6053_13125).

## Modules complete in this genome
  Cysteine biosynthesis, serine => cysteine (M00021)
